243061.5 (emmamglass/ProbioticsAndWomensHealth): Tryptophan metabolism
Organism: Mycobacterium sherrisii
17 reactions and 43 genes.
The model file names no subsystems; reactions are grouped by the subsystem or pathway that their identifiers have in BiGG, VMH, KEGG or MetaCyc, so a group may be only a fragment of its pathway.
Gene identifiers with a prefix, such as gba:J421_1476, appear to be sequence matches in KEGG and can belong to other species.

1. 2-Amino-3-carboxymuconate semialdehyde carboxy-lyase (rxn03003_c), EC 4.1.1.45
   2-Amino-3-carboxymuconate semialdehyde + H+ => CO2 + 2-Aminomuconate semialdehyde  (cytosol)
   Genes: gba:J421_1476 or sls:SLINC_0703 or bur:Bcep18194_C7640 or nre:BES08_20325 or sld:T261_7860 or mcht:MCHIJ_22530 or star:G3545_04930

2. Hydorogen-peroxide:hydrogen-peroxide oxidoreductase (rxn11962_c), EC 1.11.1.21, 1.11.1.6
   2 3-Hydroxyanthranilate + 4 O2 => 2 O2- + Cinnavalininate + 2 H2O2 + 2 H+  (cytosol)
   Genes: sen:SACE_3861 or mshg:MSG_04711 or mnv:MNVI_19880 or rsa:RSal33209_0845 or mfj:MFLOJ_33870 or mid:MIP_03589 or mfj:MFLOJ_13440

3. 2-Oxoadipate Dehydrogenase Complex (rxn33618_c), EC 1.2.4.2, 1.8.1.4, 2.3.1.61
   2-Oxoadipate + NAD + CoA <=> Glutaryl-CoA + NADH + CO2  (cytosol)
   Genes: bsd:BLASA_3982

4. Indole Acetamide Hydrolase (rxn38702_c), EC 3.5.1.4
   Indole-3-acetamide + H2O => NH3 + Indoleacetate  (cytosol)
   Genes: mfj:MFLOJ_16190 or lagg:B0E33_10030 or mfj:MFLOJ_53670 or mfj:MFLOJ_49270

5. Indole-3-acetaldehyde:NAD+ oxidoreductase (rxn31901_c), EC 1.2.1.3
   Indoleacetaldehyde + H2O + NAD <=> Indoleacetate + NADH + 2 H+  (cytosol)
   Genes: mft:XA26_02710 or sld:T261_0279 or mmal:CKJ54_05745 or mfj:MFLOJ_30930 or mshg:MSG_00310 or myo:OEM_06140 or myo:OEM_15090 or myo:OEM_50510 or ndk:I601_0325 or mit:OCO_12500

6. 3-Indoleacetonitrile aminohydrolase (rxn38356_c), EC 3.5.5.1
   2 H2O + 3-Indoleacetonitrile <=> NH3 + Indoleacetate  (cytosol)
   Genes: mfj:MFLOJ_31340

7. 2-Aminomuconate Aminohydrolase (rxn02743_c), EC 3.5.99.5
   o-Aminomuconate + H2O => 4-Oxalocrotonate + NH3  (cytosol)
   Genes: sufl:FIL70_14010 or foh:FORMA_06680 or aev:EI546_00340

8. Indole-3-acetamide hydro-lyase (rxn02823_c), EC 4.2.1.84
   Indole-3-acetamide <=> 3-Indoleacetonitrile + H2O  (cytosol)
   Genes: shum:STHU_34850 or bum:AXG89_18475 or shy:SHJG_0832 or msa:Mycsm_00848 or mdr:MDOR_04500

9. Tryptamine:Oxygen Oxidoreductase(Deaminating) (rxn31773_c), EC 1.4.3.22, 1.4.3.4, 1.4.3.6
   Tryptamine + H2O + O2 => NH3 + H2O2 + Indoleacetaldehyde  (cytosol)
   Genes: mfj:MFLOJ_47730 or mfj:MFLOJ_20310

10. Indolepyruvate Decarboxylase (rxn18925_c), EC 4.1.1.43, 4.1.1.74
   Indolepyruvate + H+ <=> CO2 + Indoleacetaldehyde  (cytosol)
   Genes: ngv:CDO52_11105

11. Serotonin Oxidase (rxn21114_c), EC 1.4.3.4
   Serotonin + H2O + O2 => NH3 + H2O2 + 5-Hydroxyindoleacetaldehyde  (cytosol)
   Genes: mfj:MFLOJ_47730 or mfj:MFLOJ_20310

12. 5-Hydroxyindoleacetaldehyde:NAD+ oxidoreductase (rxn33432_c), EC 1.2.1.3
   5-Hydroxyindoleacetaldehyde + H2O + NAD <=> 5-Hydroxyindoleacetate + NADH + 2 H+  (cytosol)
   Genes: mft:XA26_02710 or sld:T261_0279 or mmal:CKJ54_05745 or mfj:MFLOJ_30930 or mshg:MSG_00310 or myo:OEM_06140 or myo:OEM_15090 or myo:OEM_50510 or ndk:I601_0325 or mit:OCO_12500

13. 3-Hydroxykynurenamine:Oxygen Oxidoreductase(Deaminating)(Flavin-Containing) (rxn03358_c), EC 1.4.3.4
   3-Hydroxykynurenamine + O2 => Quinoline-4,8-diol + NH3 + H2O2  (cytosol)
   Genes: mfj:MFLOJ_47730 or mfj:MFLOJ_20310

14. 5-Hydroxykynurenamine:Oxygen Oxidoreductase(Deaminating)(Flavin-Containing) (rxn03359_c), EC 1.4.3.4
   5-Hydroxykynurenamine + O2 => Quinoline-4,6-diol + NH3 + H2O2  (cytosol)
   Genes: mfj:MFLOJ_47730 or mfj:MFLOJ_20310

15. Arylformamidase (rxn34212_c), EC 3.5.1.9
   N-Formylkynurenine + H2O <=> L-Kynurenine + Formate + H+  (cytosol)
   Genes: kgy:EHF36_12685 or boj:CBF45_12455

16. Aryl-formylamine amidohydrolase (rxn03362_c), EC 3.5.1.9
   5-Hydroxy-N-formylkynurenine + H2O <=> 5-Hydroxykynurenine + Formate + H+  (cytosol)
   Genes: kgy:EHF36_12685 or boj:CBF45_12455

17. N-Formylanthranilate amidohydrolase (rxn00729_c), EC 3.5.1.9
   Formylanthranilate + H2O <=> Formate + H+ + Anthranilate  (cytosol)
   Genes: kgy:EHF36_12685 or boj:CBF45_12455

Genes: gba:J421_1476, sls:SLINC_0703, bur:Bcep18194_C7640, nre:BES08_20325, sld:T261_7860, mcht:MCHIJ_22530, star:G3545_04930, sen:SACE_3861, mshg:MSG_04711, mnv:MNVI_19880, rsa:RSal33209_0845, mfj:MFLOJ_33870, mid:MIP_03589, mfj:MFLOJ_13440, mft:XA26_02710, sld:T261_0279, mmal:CKJ54_05745, mfj:MFLOJ_30930, mshg:MSG_00310, myo:OEM_06140, myo:OEM_15090, myo:OEM_50510, ndk:I601_0325, mit:OCO_12500, bsd:BLASA_3982, mfj:MFLOJ_16190, lagg:B0E33_10030, mfj:MFLOJ_53670, mfj:MFLOJ_49270, sufl:FIL70_14010, foh:FORMA_06680, aev:EI546_00340, shum:STHU_34850, bum:AXG89_18475, shy:SHJG_0832, msa:Mycsm_00848, mdr:MDOR_04500, mfj:MFLOJ_31340, mfj:MFLOJ_47730, mfj:MFLOJ_20310, kgy:EHF36_12685, boj:CBF45_12455, ngv:CDO52_11105